UMP biosynthesis via de novo pathway in Fulvivirga imtechensis AK7

Class: Pyrimidine metabolism. Proteins placed by automatic annotation (unreviewed entries).

Sub-pathway: (S)-dihydroorotate from bicarbonate
Step 1 of 3: carbamoyl-phosphate synthase (glutamine-hydrolyzing) (EC 6.3.5.5); glutaminase (EC 3.5.1.2). Genes: carA (C900_01065, L8JUK6)
  hydrogencarbonate + L-glutamine + 2 ATP + H2O = carbamoyl phosphate + L-glutamate + 2 ADP + phosphate + 2 H(+) [RHEA:18633]
  L-glutamine + H2O = L-glutamate + NH4(+) [RHEA:15889]
Step 2 of 3: aspartate carbamoyltransferase (EC 2.1.3.2). Genes: pyrB (C900_05852, L8JIS0)
  carbamoyl phosphate + L-aspartate = N-carbamoyl-L-aspartate + phosphate + H(+) [RHEA:20013]

Sub-pathway: orotate from (S)-dihydroorotate (quinone route)
Step 1 of 1: dihydroorotate dehydrogenase (quinone) (EC 1.3.5.2). Genes: pyrD (C900_03778, L8JSF4)
  (S)-dihydroorotate + a quinone = orotate + a quinol [RHEA:30187]

Sub-pathway: UMP from orotate
Step 1 of 2: orotate phosphoribosyltransferase (EC 2.4.2.10). Genes: pyrE (C900_02208, L8JUB6)
  orotidine 5'-phosphate + diphosphate = orotate + 5-phospho-alpha-D-ribose 1-diphosphate [RHEA:10380]
Step 2 of 2: orotidine-5'-phosphate decarboxylase (EC 4.1.1.23). Genes: C900_03781 (L8JST7)
  orotidine 5'-phosphate + H(+) = UMP + CO2 [RHEA:11596]
